Organism: Lactobacillus equicursoris DSM 19284 = JCM 14600 = CIP 110162. Proteins placed by automatic annotation (unreviewed entries).

Sub-pathway: FMN from riboflavin (ATP route)
Step 1 of 1: riboflavin kinase (EC 2.7.1.26); FAD synthase (EC 2.7.7.2). Genes: FC20_GL000564 (K0NYK8)
  riboflavin + ATP = FMN + ADP + H(+) [RHEA:14357]
  FMN + ATP + H(+) = FAD + diphosphate [RHEA:17237]

Pathway: FMN biosynthesis (cofactor biosynthesis) in Lactobacillus equicursoris DSM 19284 = JCM 14600 = CIP 110162.
